A KEGG organism pathway
Organism: Chryseobacterium piperi (Prokaryotes > Bacteria > Bacteroidota > Chryseobacterium)
Derived from the reference map by orthology, which does not show that the pathway is active here.

Reactions:
  di-trans,poly-cis-Undecaprenyl diphosphate => di-trans,poly-cis-Undecaprenyl phosphate. di-trans,poly-cis-Undecaprenyl diphosphate + H2O <=> di-trans,poly-cis-Undecaprenyl phosphate + Orthophosphate (R05627, EC 3.6.1.27). Catalysed by undecaprenyl-diphosphatase: CJF12_07850; undecaprenyl-diphosphatase: CJF12_06840.
  UDP-N-acetyl-D-glucosamine + di-trans,poly-cis-Undecaprenyl phosphate => N-Acetyl-alpha-D-glucosaminyl-diphospho-ditrans,octacis-undecaprenol. UDP-N-acetyl-D-glucosamine + di-trans,poly-cis-Undecaprenyl phosphate <=> N-Acetyl-alpha-D-glucosaminyl-diphospho-ditrans,octacis-undecaprenol + UMP (R12859, EC 2.7.8.33). Catalysed by UDP-GlcNAc:undecaprenyl-phosphate/decaprenyl-phosphate GlcNAc-1-phosphate transferase: CJF12_16035.

The pathway described above: Teichoic acid biosynthesis - Chryseobacterium piperi
KEGG pathway cpip00552
Class: Metabolism > Glycan biosynthesis and metabolism

Teichoic acids (TAs) are a class of cell surface glycopolymers found in the cell wall of Gram-positive bacteria. They are anionic polymers consisting of glycerol phosphate (GroP) or ribitol phosphate (RboP) repeat units linked by phosphodiester bonds. There are two types of teichoic acids: wall teichoic acid (WTA), which is attached to peptidoglycan by a disaccharide linkage unit, and lipoteichoic acid (LTA), which is attached to the plasma membrane by the Glc-DAG anchor. The repat units of both WTA and LTA may further be modified by glycosyl residues and/or D-alanine esters, generating structural variations.
